Phosphatidylethanolamine biosynthesis in Paludibaculum fermentans

Class: Phospholipid metabolism. Proteins placed by automatic annotation (unreviewed entries).

Sub-pathway: phosphatidylethanolamine from CDP-diacylglycerol
Step 2 of 2: phosphatidylserine decarboxylase (EC 4.1.1.65). Genes: psd (IRI77_24655, A0A7S7SIT0)
  a 1,2-diacyl-sn-glycero-3-phospho-L-serine + H(+) = a 1,2-diacyl-sn-glycero-3-phosphoethanolamine + CO2 [RHEA:20828]
